# CSF3
Organism: Macaca mulatta

Receptors in cell-cell communication lists:
CSF3R: listed by ConnectomeDB2025; inferred from the human pair; PMID 10364174, 11091218, 16492764